Glycerol degradation via glycerol kinase pathway in Sulfitobacter donghicola DSW-25 = KCTC 12864 = JCM 14565

Class: Polyol metabolism. Proteins placed by automatic annotation (unreviewed entries).

Sub-pathway: sn-glycerol 3-phosphate from glycerol
Step 1 of 1: glycerol kinase (EC 2.7.1.30). Genes: glpK (DSW25_11950, A0A073IU83)
  glycerol + ATP = sn-glycerol 3-phosphate + ADP + H(+) [RHEA:21644]
